Organism: Flavilitoribacter nigricans DSM 23189 = NBRC 102662. Proteins placed by automatic annotation (unreviewed entries).

Sub-pathway: phenylpyruvate from prephenate
Step 1 of 1: prephenate dehydratase (EC 4.2.1.51). Genes: CRP01_37300 (A0A2D0MYW7)
  prephenate + H(+) = 3-phenylpyruvate + CO2 + H2O [RHEA:21648]

Pathway: L-phenylalanine biosynthesis (amino-acid biosynthesis) in Flavilitoribacter nigricans DSM 23189 = NBRC 102662.
